# Photosynthesis > photophosphorylation > chlororespiration > NADH dehydrogenase-like (NDH) complex > assembly and maintenance > assembly factor (CRR1)

Organism: Selaginella moellendorffii
Source: MapMan bin assignment (PLAZA 5.0)

Genes assigned to this bin (1):
- SMO367G1305

Identifier: 1.1.8.1.6.3
Parent bin: Photosynthesis > photophosphorylation > chlororespiration > NADH dehydrogenase-like (NDH) complex > assembly and maintenance
